Organism: Gordonia crocea. Proteins placed by automatic annotation (unreviewed entries).

Sub-pathway: N(2)-acetyl-L-ornithine from L-glutamate
Step 1 of 4: amino-acid N-acetyltransferase (EC 2.3.1.1); glutamate N-acetyltransferase (EC 2.3.1.35). Genes: argJ (nbrc107697_17710, A0A7I9UXR8)
  L-glutamate + acetyl-CoA = N-acetyl-L-glutamate + CoA + H(+) [RHEA:24292]
  N(2)-acetyl-L-ornithine + L-glutamate = N-acetyl-L-glutamate + L-ornithine [RHEA:15349]
Step 2 of 4: acetylglutamate kinase (EC 2.7.2.8). Genes: argB (nbrc107697_17720, A0A7I9UXQ3)
  N-acetyl-L-glutamate + ATP = N-acetyl-L-glutamyl 5-phosphate + ADP [RHEA:14629]
Step 3 of 4: N-acetyl-gamma-glutamyl-phosphate reductase (EC 1.2.1.38). Genes: argC (nbrc107697_17700, A0A7I9UY41)
  N-acetyl-L-glutamate 5-semialdehyde + phosphate + NADP(+) = N-acetyl-L-glutamyl 5-phosphate + NADPH + H(+) [RHEA:21588]
Step 4 of 4: acetylornithine transaminase (EC 2.6.1.11). Genes: argD (nbrc107697_17730, A0A7I9UX07)
  N(2)-acetyl-L-ornithine + 2-oxoglutarate = N-acetyl-L-glutamate 5-semialdehyde + L-glutamate [RHEA:18049]

Sub-pathway: carbamoyl phosphate from bicarbonate
Step 1 of 1: carbamoyl-phosphate synthase (glutamine-hydrolyzing) (EC 6.3.5.5). Genes: carA (nbrc107697_19400, A0A7I9UYK7)
  hydrogencarbonate + L-glutamine + 2 ATP + H2O = carbamoyl phosphate + L-glutamate + 2 ADP + phosphate + 2 H(+) [RHEA:18633]
  L-glutamine + H2O = L-glutamate + NH4(+) [RHEA:15889]
Step 1 of 1: carbamoyl-phosphate synthase (glutamine-hydrolyzing) (EC 6.3.5.5); carbamoyl-phosphate synthase (ammonia) (EC 6.3.4.16). Genes: carB (nbrc107697_19410, A0A7I9UY96)
  hydrogencarbonate + L-glutamine + 2 ATP + H2O = carbamoyl phosphate + L-glutamate + 2 ADP + phosphate + 2 H(+) [RHEA:18633]
  hydrogencarbonate + NH4(+) + 2 ATP = carbamoyl phosphate + 2 ADP + phosphate + 2 H(+) [RHEA:18029]

Sub-pathway: L-arginine from L-ornithine and carbamoyl phosphate
Step 2 of 3: argininosuccinate synthase (EC 6.3.4.5). Genes: argG (nbrc107697_17760, A0A7I9UX24)
  L-citrulline + L-aspartate + ATP = 2-(N(omega)-L-arginino)succinate + AMP + diphosphate + H(+) [RHEA:10932]
Step 3 of 3: argininosuccinate lyase (EC 4.3.2.1). Genes: argH (nbrc107697_17770, A0A7I9UX45)
  2-(N(omega)-L-arginino)succinate = fumarate + L-arginine [RHEA:24020]

Not placed at a step:
Other members. Genes: argR (nbrc107697_17750, A0A7I9UXX1)

Pathway: L-arginine biosynthesis (amino-acid biosynthesis) in Gordonia crocea.
